Succinyl-CoA degradation in Vombatus ursinus

Class: Ketone metabolism. Proteins placed by automatic annotation (unreviewed entries).

Sub-pathway: acetoacetyl-CoA from succinyl-CoA
Step 1 of 1: 3-oxoacid CoA-transferase (EC 2.8.3.5). Genes: OXCT1 (A0A4X2JQ25)
  a 3-oxo acid + succinyl-CoA = a 3-oxoacyl-CoA + succinate [RHEA:24564]
  acetoacetate + succinyl-CoA = acetoacetyl-CoA + succinate [RHEA:25480]
